Gm49601
Organism: Mus musculus (translated from human by orthology)
Evidence: text mining, prediction, high-throughput screens or automatic expansion of pathway diagrams; not curated as such by hand
Identifier: A0A338P6R8

Text-mined or predicted regulation:
- Cdk2 (Cyclin-dependent kinase 2) acts on Gm49601 [NetworKIN; PMID 17570479]
- Cdk5r1 (Cyclin-dependent kinase 5 activator 1) acts on Gm49601 [RLIMS-P; PMID 18385322]
- Gsk3b (Glycogen synthase kinase-3 beta) acts on Gm49601 [NetworKIN; PMID 17570479]
- Mapk8 acts on Gm49601 [NetworKIN; PMID 17570479]
- E2f4 (Transcription factor E2F4) regulates transcription of Gm49601 [HTRIdb, RegNetwork, TRED, DoRothEA confidence D; PMID 17531812]
- Transcription factors without a cited paper, each regulates transcription of Gm49601: Bcl3, Ccnt2, Ets1, Fosl1, Gata1, Gata2, Hdac2, Rad21, Setdb1, Smc3 [ENCODE-proximal]; Cbx2, Cebpd, E2f6, Klf13, Neurod1, Srebf1, Tcf7, Tfdp1, Thap1 [ReMap, DoRothEA confidence D]; Ctcf, Egr1, Tal1, Znf263 [ENCODE-proximal, PAZAR, DoRothEA confidence D]; E2f1, Esr1, Fos, Foxa1, Foxp1, Hnf4a, Mitf, Stat1, Tfap2c [PAZAR, DoRothEA confidence D]; Hmgn3, Zbtb7a [ENCODE-proximal, ReMap, DoRothEA confidence D]